A KEGG organism pathway
Organism: Alistipes communis (Prokaryotes > Bacteria > Bacteroidota > Alistipes)
Projected from a reference pathway through KEGG orthologs, so not all of it need apply to this organism.

Reaction sequence 1 (genes listed for only part of it):
1. UDP-N-acetyl-alpha-D-glucosamine => UDP-3-O-(3-hydroxytetradecanoyl)-N-acetylglucosamine. (3R)-3-Hydroxytetradecanoyl-[acyl-carrier protein] + UDP-N-acetyl-alpha-D-glucosamine <=> Acyl-carrier protein + UDP-3-O-(3-hydroxytetradecanoyl)-N-acetylglucosamine (R04567, EC 2.3.1.129). Catalysed by UDP-N-acetylglucosamine acyltransferase: A5CBH24_17620.
2. UDP-3-O-(3-hydroxytetradecanoyl)-N-acetylglucosamine => UDP-3-O-(3-hydroxytetradecanoyl)-D-glucosamine. UDP-3-O-(3-hydroxytetradecanoyl)-N-acetylglucosamine + H2O <=> UDP-3-O-(3-hydroxytetradecanoyl)-D-glucosamine + Acetate (R04587, EC 3.5.1.108). Catalysed by UDP-3-O-[3-hydroxymyristoyl] N-acetylglucosamine deacetylase / 3-hydroxyacyl-[acyl-carrier-protein] dehydratase: A5CBH24_17610.
3. UDP-3-O-(3-hydroxytetradecanoyl)-D-glucosamine => UDP-2,3-bis(3-hydroxytetradecanoyl)glucosamine. UDP-3-O-(3-hydroxytetradecanoyl)-D-glucosamine + (3R)-3-Hydroxytetradecanoyl-[acyl-carrier protein] <=> UDP-2,3-bis(3-hydroxytetradecanoyl)glucosamine + Acyl-carrier protein (R04550, EC 2.3.1.191). Catalysed by UDP-3-O-[3-hydroxymyristoyl] glucosamine N-acyltransferase: lpxD (A5CBH24_17020).
4. UDP-2,3-bis(3-hydroxytetradecanoyl)glucosamine => Lipid X. UDP-2,3-bis(3-hydroxytetradecanoyl)glucosamine + H2O <=> UMP + Lipid X (R04549, EC 3.6.1.54). Catalysed by UDP-2,3-diacylglucosamine hydrolase: A5CBH24_14760.
5. UDP-2,3-bis(3-hydroxytetradecanoyl)glucosamine + Lipid X => Lipid A disaccharide. UDP-2,3-bis(3-hydroxytetradecanoyl)glucosamine + Lipid X <=> UDP + Lipid A disaccharide (R04606, EC 2.4.1.182). Catalysed by lipid-A-disaccharide synthase: lpxB (A5CBH24_13400).
6. Lipid A disaccharide => 2,3,2'3'-Tetrakis(3-hydroxytetradecanoyl)-D-glucosaminyl-1,6-beta-D-glucosamine 1,4'-bisphosphate. ATP + Lipid A disaccharide <=> ADP + 2,3,2'3'-Tetrakis(3-hydroxytetradecanoyl)-D-glucosaminyl-1,6-beta-D-glucosamine 1,4'-bisphosphate (R04657, EC 2.7.1.130). Catalysed by tetraacyldisaccharide 4'-kinase: lpxK (A5CBH24_26430).
7. 2,3,2'3'-Tetrakis(3-hydroxytetradecanoyl)-D-glucosaminyl-1,6-beta-D-glucosamine 1,4'-bisphosphate => 3-Deoxy-D-manno-octulosonyl-lipid IV(A). 2,3,2'3'-Tetrakis(3-hydroxytetradecanoyl)-D-glucosaminyl-1,6-beta-D-glucosamine 1,4'-bisphosphate + CMP-3-deoxy-D-manno-octulosonate <=> 3-Deoxy-D-manno-octulosonyl-lipid IV(A) + CMP (R04658, EC 2.4.99.12). Catalysed by 3-deoxy-D-manno-octulosonic-acid transferase: A5CBH24_02710.
8. 3-Deoxy-D-manno-octulosonyl-lipid IV(A) => KDO2-lipid IVA. 3-Deoxy-D-manno-octulosonyl-lipid IV(A) + CMP-3-deoxy-D-manno-octulosonate <=> KDO2-lipid IVA + CMP (R05074, EC 2.4.99.13). Catalysed by 3-deoxy-D-manno-octulosonic-acid transferase: A5CBH24_02710.
9. KDO2-lipid IVA => Lauroyl-KDO2-lipid IV(A). Dodecanoyl-[acyl-carrier protein] + KDO2-lipid IVA <=> Lauroyl-KDO2-lipid IV(A) + Acyl-carrier protein (R05146, EC 2.3.1.241). Catalysed by Kdo2-lipid IVA lauroyltransferase/acyltransferase: A5CBH24_20050.
10. Lauroyl-KDO2-lipid IV(A) => KDO2-lipid A. Reaction R05075. No gene is listed for this step.

Further reactions:
* D-Arabinose 5-phosphate => 3-Deoxy-D-manno-octulosonate 8-phosphate. 3-Deoxy-D-manno-octulosonate 8-phosphate + Orthophosphate <=> Phosphoenolpyruvate + D-Arabinose 5-phosphate + H2O (R03254, EC 2.5.1.55). Catalysed by 2-dehydro-3-deoxyphosphooctonate aldolase (KDO 8-P synthase): kdsA (A5CBH24_01660).
* 3-Deoxy-D-manno-octulosonate 8-phosphate => 3-Deoxy-D-manno-octulosonate. 3-Deoxy-D-manno-octulosonate 8-phosphate + H2O <=> 3-Deoxy-D-manno-octulosonate + Orthophosphate (R03350, EC 3.1.3.45). Catalysed by 3-deoxy-D-manno-octulosonate 8-phosphate phosphatase (KDO 8-P phosphatase): A5CBH24_12990.
* 3-Deoxy-D-manno-octulosonate => CMP-3-deoxy-D-manno-octulosonate. CTP + 3-Deoxy-D-manno-octulosonate <=> Diphosphate + CMP-3-deoxy-D-manno-octulosonate (R03351, EC 2.7.7.38). Catalysed by 3-deoxy-manno-octulosonate cytidylyltransferase (CMP-KDO synthetase): kdsB (A5CBH24_01650).
* Octadecanoyl-[acyl-carrier protein] + H. pylori KDO2-lipid IVA <=> Stearoyl-KDO2-lipid IVA + Acyl-carrier protein (R12193, EC 2.3.1.-). Catalysed by Kdo2-lipid IVA lauroyltransferase/acyltransferase: A5CBH24_20050.
* D-Arabinose 5-phosphate <=> D-Ribulose 5-phosphate (R01530, EC 5.3.1.13). Catalysed by arabinose-5-phosphate isomerase: kdsD (A5CBH24_01670).
* 3-Deoxy-D-manno-octulosonyl-lipid IV(A) + CMP-3-deoxy-D-manno-octulosonate <=> Di[3-deoxy-D-manno-octulosonyl]-lipid IV(A) + CMP (R06285, EC 2.4.99.13). Catalysed by 3-deoxy-D-manno-octulosonic-acid transferase: A5CBH24_02710.

Other genes on the map:
* A5CBH24_24470: hypothetical protein [K19353; EC 2.7.8.-]

Name of this pathway: Lipopolysaccharide biosynthesis - Alistipes communis
KEGG pathway acou00540
Class: Metabolism > Glycan biosynthesis and metabolism
